Organism: Homo sapiens

Components:
- KANSL1L (KAT8 regulatory NSL complex subunit 1-like protein, UniProt A0AUZ9)
- TRIM24 (Transcription intermediary factor 1-alpha, UniProt O15164)
- HDAC3 (Histone deacetylase 3, UniProt O15379)
- DAPK3 (Death-associated protein kinase 3, UniProt O43293)
- TBL1X (F-box-like/WD repeat-containing protein TBL1X, UniProt O60907)
- NCOR1 (Nuclear receptor corepressor 1, UniProt O75376)
- GLI2 (Transcription activator GLI2, UniProt P10070)
- NRIP1 (Nuclear receptor-interacting protein 1, UniProt P48552)
- ANK3 (Ankyrin-3, UniProt Q12955)
- GPS2 (G protein pathway suppressor 2, UniProt Q13227)
- STK38 (Serine/threonine-protein kinase 38, UniProt Q15208)
- PKN1 (Serine/threonine-protein kinase N1, UniProt Q16512)
- QSER1 (Glutamine and serine-rich protein 1, UniProt Q2KHR3)
- JADE1 (Protein Jade-1, UniProt Q6IE81)
- SLF2 (SMC5-SMC6 complex localization factor protein 2, UniProt Q8IX21)
- DTX3L (E3 ubiquitin-protein ligase DTX3L, UniProt Q8TDB6)
- ARHGEF40 (Rho guanine nucleotide exchange factor 40, UniProt Q8TER5)
- KAT2B (Histone acetyltransferase KAT2B, UniProt Q92831)
- MRTFA (Myocardin-related transcription factor A, UniProt Q969V6)
- CCDC106 (Coiled-coil domain-containing protein 106, UniProt Q9BWC9)
- TBL1XR1 (F-box-like/WD repeat-containing protein TBL1XR1, UniProt Q9BZK7)
- PCIF1 (mRNA (2'-O-methyladenosine-N(6)-)-methyltransferase, UniProt Q9H4Z3)
- FOXJ2 (Forkhead box protein J2, UniProt Q9P0K8)
- MLH3 (DNA mismatch repair protein Mlh3, UniProt Q9UHC1)
- GTF2IRD1 (General transcription factor II-I repeat domain-containing protein 1, UniProt Q9UHL9)
- PRR12 (Proline-rich protein 12, UniProt Q9ULL5)
- NCOR2 (Nuclear receptor corepressor 2, UniProt Q9Y618)
- USP3 (Ubiquitin carboxyl-terminal hydrolase 3, UniProt Q9Y6I4)

Evidence: machine learning method evidence used in automatic assertion (ECO:0008004)

Complex: Predicted complex ANK3-ARHGEF40-CCDC106-DAPK3 and others
Complex Portal accession: CPX-26255